Organism: Pontibacter mucosus. Proteins placed by automatic annotation (unreviewed entries).

Sub-pathway: thiamine diphosphate from thiamine phosphate
Step 1 of 1: thiamine-phosphate kinase (EC 2.7.4.16). Genes: thiL (C8N40_102144, A0A2T5YPD5)
  thiamine phosphate + ATP = thiamine diphosphate + ADP [RHEA:15913]

Pathway: thiamine diphosphate biosynthesis (cofactor biosynthesis) in Pontibacter mucosus.
